Isopentenyl diphosphate biosynthesis via DXP pathway in Kribbella soli

Class: Isoprenoid biosynthesis. Proteins placed by automatic annotation (unreviewed entries).

Sub-pathway: isopentenyl diphosphate from 1-deoxy-D-xylulose 5-phosphate
Step 1 of 6: 1-deoxy-D-xylulose-5-phosphate reductoisomerase (EC 1.1.1.267). Genes: dxr (E0H45_25035, A0A4R0H4Q0)
  2-C-methyl-D-erythritol 4-phosphate + NADP(+) = 1-deoxy-D-xylulose 5-phosphate + NADPH + H(+) [RHEA:13717]
Step 2 of 6: 2-C-methyl-D-erythritol 4-phosphate cytidylyltransferase (EC 2.7.7.60). Genes: ispD (E0H45_33790, A0A4R0H182)
  2-C-methyl-D-erythritol 4-phosphate + CTP + H(+) = 4-CDP-2-C-methyl-D-erythritol + diphosphate [RHEA:13429]
Step 3 of 6: 4-(cytidine 5'-diphospho)-2-C-methyl-D-erythritol kinase (EC 2.7.1.148). Genes: ispE (E0H45_03405, A0A4V2M029)
  4-CDP-2-C-methyl-D-erythritol + ATP = 4-CDP-2-C-methyl-D-erythritol 2-phosphate + ADP + H(+) [RHEA:18437]
Step 4 of 6: 2-C-methyl-D-erythritol 2,4-cyclodiphosphate synthase (EC 4.6.1.12). Genes: ispF (E0H45_33785, A0A4R0H5J6)
  4-CDP-2-C-methyl-D-erythritol 2-phosphate = 2-C-methyl-D-erythritol 2,4-cyclic diphosphate + CMP [RHEA:23864]
Step 5 of 6: (E)-4-hydroxy-3-methylbut-2-enyl-diphosphate synthase (flavodoxin) (EC 1.17.7.3). Genes: ispG (E0H45_25025, A0A4R0HC32)
  (2E)-4-hydroxy-3-methylbut-2-enyl diphosphate + oxidized [flavodoxin] + H2O + 2 H(+) = 2-C-methyl-D-erythritol 2,4-cyclic diphosphate + reduced [flavodoxin] [RHEA:43604]
Step 6 of 6: 4-hydroxy-3-methylbut-2-enyl diphosphate reductase (EC 1.17.7.4). Genes: ispH (E0H45_02465, A0A4R0HIC9)
  dimethylallyl diphosphate + 2 oxidized [2Fe-2S]-[ferredoxin] + H2O = (2E)-4-hydroxy-3-methylbut-2-enyl diphosphate + 2 reduced [2Fe-2S]-[ferredoxin] + 2 H(+) [RHEA:24825]
  isopentenyl diphosphate + 2 oxidized [2Fe-2S]-[ferredoxin] + H2O = (2E)-4-hydroxy-3-methylbut-2-enyl diphosphate + 2 reduced [2Fe-2S]-[ferredoxin] + 2 H(+) [RHEA:24488]
